One subsystem of AGORA2 Erysipelatoclostridium ramosum ERR171271, a genome-scale metabolic model of Erysipelatoclostridium ramosum ERR171271, version 2.01: 14 reactions and 9 genes.

1. 1-deoxy-D-xylulose 5-phosphate synthase, EC 4.1.3.37
   Glyceraldehyde 3-phosphate + H+ + Pyruvate → CO2 + 1-deoxy-D-xylulose 5-phosphate  (cytosol)
   Genes: ERR171271.contigs.RAST.CDS.1000 or ERR171271.contigs.RAST.CDS.2439

2. 1-deoxy-D-xylulose reductoisomerase, reversible, EC 1.1.1.267
   1-deoxy-D-xylulose 5-phosphate + H+ + NADPH ⇌ 2-C-methyl-D-erythritol 4-phosphate + NADP+  (cytosol)
   Genes: ERR171271.contigs.RAST.CDS.955

3. 2-C-methyl-D-erythritol 4-phosphate cytidylyltransferase, EC 2.7.7.60
   2-C-methyl-D-erythritol 4-phosphate + CTP + H+ → 4-(cytidine 5-diphospho)-2-C-methyl-D-erythritol + Diphosphate  (cytosol)
   Genes: ERR171271.contigs.RAST.CDS.2857

4. 4-(cytidine 5-diphospho)-2-C-methyl-D-erythritol kinase, EC 2.7.1.148
   4-(cytidine 5-diphospho)-2-C-methyl-D-erythritol + ATP → 2-phospho-4-(cytidine 5-diphospho)-2-C-methyl-D-erythritol + ADP + H+  (cytosol)
   Genes: ERR171271.contigs.RAST.CDS.1427

5. 2-C-methyl-D-erythritol 2,4-cyclodiphosphate synthase, EC 4.6.1.12
   2-phospho-4-(cytidine 5-diphospho)-2-C-methyl-D-erythritol → 2-C-methyl-D-erythritol 2,4-cyclodiphosphate + CMP  (cytosol)
   Genes: ERR171271.contigs.RAST.CDS.1330

6. 2C-methyl-D-erythritol 2,4 cyclodiphosphate dehydratase, EC 1.17.7.1
   2-C-methyl-D-erythritol 2,4-cyclodiphosphate + NADH → 1-hydroxy-2-methyl-2-(E)-butenyl 4-diphosphate + H2O + NAD+  (cytosol)
   Genes: ERR171271.contigs.RAST.CDS.3472

7. 1-hydroxy-2-methyl-2-(E)-butenyl 4-diphosphate reductase (dmpp), EC 1.17.1.2
   1-hydroxy-2-methyl-2-(E)-butenyl 4-diphosphate + H+ + NADH → Dimethylallyl diphosphate + H2O + NAD+  (cytosol)
   Genes: ERR171271.contigs.RAST.CDS.3476

8. 4-hydroxy-3-methylbut-2-enyl diphosphate reductase (NADP), reversible, EC 1.17.1.2
   1-hydroxy-2-methyl-2-(E)-butenyl 4-diphosphate + H+ + NADPH ⇌ Dimethylallyl diphosphate + H2O + NADP+  (cytosol)
   Genes: ERR171271.contigs.RAST.CDS.3476

9. 1-hydroxy-2-methyl-2-(E)-butenyl 4-diphosphate reductase (ipdp), EC 1.17.1.2
   1-hydroxy-2-methyl-2-(E)-butenyl 4-diphosphate + H+ + NADH → H2O + Isopentenyl diphosphate + NAD+  (cytosol)
   Genes: ERR171271.contigs.RAST.CDS.3476

10. geranylgeranyltranstransferase, EC 2.5.1.81
   2-trans,6-trans,10-trans-geranylgeranyl diphosphate(3-) + Isopentenyl diphosphate → all-trans-Pentaprenyl diphosphate + Diphosphate  (cytosol)
   Genes: ERR171271.contigs.RAST.CDS.3768

11. trans-pentaprenyltranstransferase, EC 2.5.1.90
   Isopentenyl diphosphate + all-trans-Pentaprenyl diphosphate → all-trans-Hexaprenyl diphosphate + Diphosphate  (cytosol)
   Genes: ERR171271.contigs.RAST.CDS.3768

12. trans-hexaprenyltranstransferase, EC 2.5.1.30
   all-trans-Hexaprenyl diphosphate + Isopentenyl diphosphate → all-trans-Heptaprenyl diphosphate + Diphosphate  (cytosol)
   Genes: unknown gene and ERR171271.contigs.RAST.CDS.3768

13. all-trans-Heptaprenyltransferase, EC 2.5.1.90
   all-trans-Heptaprenyl diphosphate + Isopentenyl diphosphate → all-trans-Octaprenyl diphosphate + Diphosphate  (cytosol)

14. isopentenyl-diphosphateNAD(P)+ oxidoreductase, EC 1.17.1.2
   1-hydroxy-2-methyl-2-(E)-butenyl 4-diphosphate + H+ + NADPH → H2O + Isopentenyl diphosphate + NADP+  (cytosol)
   Genes: ERR171271.contigs.RAST.CDS.3476

Genes: ERR171271.contigs.RAST.CDS.1427, ERR171271.contigs.RAST.CDS.3476, ERR171271.contigs.RAST.CDS.955, ERR171271.contigs.RAST.CDS.1000, ERR171271.contigs.RAST.CDS.2439, ERR171271.contigs.RAST.CDS.3768, ERR171271.contigs.RAST.CDS.3472, ERR171271.contigs.RAST.CDS.1330, ERR171271.contigs.RAST.CDS.2857

Subsystem: Terpenoid backbone biosynthesis